Amino acid metabolism > biosynthesis > aspartate family > aspartate-derived amino acids > methionine > S-methylmethionine cycle > methionine S-methyltransferase
Solanum lycopersicum, MapMan bin assignment (PLAZA 5.0)

Identifier: 4.1.2.2.6.3.2
Parent bin: Amino acid metabolism > biosynthesis > aspartate family > aspartate-derived amino acids > methionine > S-methylmethionine cycle

Genes assigned to this bin (1):
- LOC101254039 (methionine S-methyltransferase)
